Glutathione metabolism in Fusarium tjaetaba

Class: Sulfur metabolism. Proteins placed by automatic annotation (unreviewed entries).

Member: gamma-glutamyltransferase (EC 2.3.2.2); glutathione gamma-glutamate hydrolase (EC 3.4.19.13). Genes: FTJAE_5257 (A0A8H5VWT3)
  an N-terminal (5-L-glutamyl)-[peptide] + an alpha-amino acid = 5-L-glutamyl amino acid + an N-terminal L-alpha-aminoacyl-[peptide] [RHEA:23904]
  glutathione + H2O = L-cysteinylglycine + L-glutamate [RHEA:28807]
  an S-substituted glutathione + H2O = an S-substituted L-cysteinylglycine + L-glutamate [RHEA:59468]
Member: glutathione gamma-glutamate hydrolase (EC 3.4.19.13); gamma-glutamyltransferase (EC 2.3.2.2). Genes: FTJAE_7746 (A0A8H5RF44)
  glutathione + H2O = L-cysteinylglycine + L-glutamate [RHEA:28807]
  an N-terminal (5-L-glutamyl)-[peptide] + an alpha-amino acid = 5-L-glutamyl amino acid + an N-terminal L-alpha-aminoacyl-[peptide] [RHEA:23904]
  an S-substituted glutathione + H2O = an S-substituted L-cysteinylglycine + L-glutamate [RHEA:59468]
